Organism: Caulobacter henricii. Proteins placed by automatic annotation (unreviewed entries).

Member: mannonate dehydratase (EC 4.2.1.8). Genes: AQ619_03785 (A0A0N7JH67), AQ619_07725 (A0A0N7JHF5)
  D-mannonate = 2-dehydro-3-deoxy-D-gluconate + H2O [RHEA:20097]
Member: glucuronate isomerase (EC 5.3.1.12). Genes: uxaC (AQ619_07500, A0A0P0NZL6)
  aldehydo-D-galacturonate = keto-D-tagaturonate [RHEA:27702]
  D-glucuronate = D-fructuronate [RHEA:13049]

Pathway: pentose and glucuronate interconversion (carbohydrate metabolism) in Caulobacter henricii.
